# Glycine, serine and threonine metabolism - Devosia neptuniae
KEGG pathway dnp00260
Organism: Devosia neptuniae (Prokaryotes > Bacteria > Alphaproteobacteria > Devosia)
Derived from the reference map by orthology, which does not show that the pathway is active here.
Class: Metabolism > Amino acid metabolism

Serine is derived from 3-phospho-D-glycerate, an intermediate of glycolysis, and glycine is derived from serine. Threonine is an essential amino acid, which animals cannot synthesize. In bacteria and plants, threonine is derived from aspartate.

Serine biosynthesis, glycerate-3P => serine (module M00020, complete in this genome):
Step 1: 3-Phospho-D-glycerate <=> 3-Phosphonooxypyruvate. 3-Phospho-D-glycerate + NAD+ <=> 3-Phosphonooxypyruvate + NADH + H+ (R01513, EC 1.1.1.95). Catalysed by D-3-phosphoglycerate dehydrogenase / 2-oxoglutarate reductase: serA (N8A98_13100).
Step 2: 3-Phosphonooxypyruvate <=> O-Phospho-L-serine. O-Phospho-L-serine + 2-Oxoglutarate <=> 3-Phosphonooxypyruvate + L-Glutamate (R04173, EC 2.6.1.52). Catalysed by phosphoserine aminotransferase: N8A98_13095.
Step 3: O-Phospho-L-serine => L-Serine. O-Phospho-L-serine + H2O <=> L-Serine + Orthophosphate (R00582, EC 3.1.3.3). Catalysed by phosphoserine phosphatase: serB (N8A98_16200).

Glycine cleavage system (module M00621, complete in this genome):
Step 1: Glycine + Lipoylprotein <=> [Protein]-S8-aminomethyldihydrolipoyllysine + CO2 (R03425, EC 1.4.4.2). Catalysed by glycine cleavage system P protein (glycine dehydrogenase) subunit 1: gcvPA (N8A98_04430); glycine cleavage system P protein (glycine dehydrogenase) subunit 2: gcvPB (N8A98_04435).
Step 2: [Protein]-S8-aminomethyldihydrolipoyllysine + Tetrahydrofolate <=> Dihydrolipoylprotein + 5,10-Methylenetetrahydrofolate + Ammonia (R04125, EC 2.1.2.10). Catalysed by glycine cleavage system T protein (aminomethyltransferase): gcvT (N8A98_04420).
Step 3: Dihydrolipoylprotein => Lipoylprotein. Dihydrolipoylprotein + NAD+ <=> Lipoylprotein + NADH + H+ (R03815, EC 1.8.1.4). Catalysed by dihydrolipoyl dehydrogenase: lpdA (N8A98_13760), lpdA (N8A98_19215).
Step 4: From the substrate of step 2: Glycine + Tetrahydrofolate => Ammonia + 5,10-Methylenetetrahydrofolate. Glycine + Tetrahydrofolate + NAD+ <=> 5,10-Methylenetetrahydrofolate + Ammonia + CO2 + NADH + H+ (R01221, EC 1.4.1.27). Catalysed by glycine cleavage system P protein (glycine dehydrogenase) subunit 1: gcvPA; glycine cleavage system P protein (glycine dehydrogenase) subunit 2: gcvPB; dihydrolipoyl dehydrogenase: lpdA; glycine cleavage system T protein (aminomethyltransferase): gcvT; glycine cleavage system H protein: gcvH (N8A98_04425).

Threonine biosynthesis, aspartate => homoserine => threonine (module M00018, partly present):
Step 1: L-Aspartate => 4-Phospho-L-aspartate. ATP + L-Aspartate <=> ADP + 4-Phospho-L-aspartate (R00480, EC 2.7.2.4). Catalysed by aspartate kinase: N8A98_11210.
Step 2: 4-Phospho-L-aspartate => L-Aspartate 4-semialdehyde. L-Aspartate 4-semialdehyde + Orthophosphate + NADP+ <=> 4-Phospho-L-aspartate + NADPH + H+ (R02291, EC 1.2.1.11). Catalysed by aspartate-semialdehyde dehydrogenase: N8A98_10045.
Step 3: L-Aspartate 4-semialdehyde <=> L-Homoserine. L-Homoserine + NAD+ <=> L-Aspartate 4-semialdehyde + NADH + H+ (R01773, EC 1.1.1.3). Catalysed by homoserine dehydrogenase: N8A98_21425. Alternatively: L-Homoserine + NADP+ <=> L-Aspartate 4-semialdehyde + NADPH + H+ (R01775, EC 1.1.1.3). Catalysed by homoserine dehydrogenase: N8A98_21425.
Step 4: L-Homoserine => O-Phospho-L-homoserine. Reaction R01771. No gene is listed for this step.
Step 5: O-Phospho-L-homoserine => L-Threonine. O-Phospho-L-homoserine + H2O <=> L-Threonine + Orthophosphate (R01466, EC 4.2.3.1). Catalysed by threonine synthase: thrC (N8A98_04505).

Betaine degradation, bacteria, betaine => pyruvate (module M00975, partly present):
Step 1: Betaine => N,N-Dimethylglycine. Reaction R13016. No gene is listed for this step.
Step 2: N,N-Dimethylglycine => Sarcosine. Reaction R01564 or R01565 or R13028. No gene is listed for this step.
Step 3: Sarcosine => Glycine. Sarcosine + H2O + Oxygen <=> Glycine + Formaldehyde + Hydrogen peroxide (R00610, EC 1.5.3.1). Catalysed by sarcosine oxidase: solA (N8A98_22800).
Step 4: Glycine <=> L-Serine. 5,10-Methylenetetrahydrofolate + Glycine + H2O <=> Tetrahydrofolate + L-Serine (R00945, EC 2.1.2.1). Catalysed by glycine hydroxymethyltransferase: N8A98_21710.
Step 5: L-Serine => Pyruvate. L-Serine <=> Pyruvate + Ammonia (R00220, EC 4.3.1.17, 4.3.1.19). Catalysed by L-serine dehydratase: N8A98_11430; threonine dehydratase: ilvA (N8A98_07205).

Further reactions:
L-Threonine <=> Glycine. L-Threonine <=> Glycine + Acetaldehyde (R00751, EC 4.1.2.48). Catalysed by threonine aldolase: ltaE (N8A98_15310).
Glycine <=> L-2-Amino-3-oxobutanoic acid. Acetyl-CoA + Glycine <=> CoA + L-2-Amino-3-oxobutanoic acid (R00371, EC 2.3.1.29). Catalysed by glycine C-acetyltransferase: N8A98_19710.
Glycine => 5-Aminolevulinate. Succinyl-CoA + Glycine <=> 5-Aminolevulinate + CoA + CO2 (R00830, EC 2.3.1.37). Catalysed by 5-aminolevulinate synthase: hemA (N8A98_05340).
Glycine <=> L-Allothreonine. L-Allothreonine <=> Glycine + Acetaldehyde (R06171, EC 4.1.2.48). Catalysed by threonine aldolase: ltaE.
L-Allothreonine => L-2-Amino-3-oxobutanoic acid. L-Allothreonine + NADP+ <=> L-2-Amino-3-oxobutanoic acid + NADPH + H+ (R10851, EC 1.1.1.381). Catalysed by 3-hydroxy acid dehydrogenase / malonic semialdehyde reductase: N8A98_13655.
L-Threonine => 2-Oxobutanoate. L-Threonine <=> 2-Oxobutanoate + Ammonia (R00996, EC 4.3.1.19). Catalysed by threonine dehydratase: ilvA.
L-Threonine => L-2-Amino-3-oxobutanoic acid. L-Threonine + NAD+ <=> L-2-Amino-3-oxobutanoic acid + NADH + H+ (R01465, EC 1.1.1.103). Catalysed by threonine 3-dehydrogenase: tdh (N8A98_19715).
L-Serine <=> D-Serine (R00589, EC 5.1.1.10). Catalysed by amino-acid racemase: N8A98_10195.
L-Serine => L-Tryptophan. L-Serine + Indoleglycerol phosphate <=> L-Tryptophan + D-Glyceraldehyde 3-phosphate + H2O (R02722, EC 4.2.1.20). Catalysed by tryptophan synthase alpha chain: trpA (N8A98_08990); tryptophan synthase beta chain: trpB (N8A98_08985).
D-Glycerate <=> Hydroxypyruvate. D-Glycerate + NAD+ <=> Hydroxypyruvate + NADH + H+ (R01388, EC 1.1.1.81). Catalysed by glyoxylate/hydroxypyruvate reductase: N8A98_06095.
D-Glycerate <=> Hydroxypyruvate. D-Glycerate + NADP+ <=> Hydroxypyruvate + NADPH + H+ (R01392, EC 1.1.1.79, 1.1.1.81). Catalysed by glyoxylate/hydroxypyruvate reductase: N8A98_06095.
D-Glycerate => 2-Phospho-D-glycerate. D-Glycerate + ATP <=> 2-Phospho-D-glycerate + ADP (R08572, EC 2.7.1.165). Catalysed by glycerate 2-kinase: N8A98_07645.
2-Phospho-D-glycerate <=> 3-Phospho-D-glycerate (R01518, EC 5.4.2.11). Catalysed by 2,3-bisphosphoglycerate-dependent phosphoglycerate mutase: N8A98_09390.

Modules complete in this genome:
Serine biosynthesis, glycerate-3P => serine (M00020)
Glycine cleavage system (M00621)
